A KEGG organism pathway
Organism: Panthera tigris altaica (Amur tiger) (Eukaryotes > Animals > Mammals > Carnivora)
The steps and any description are KEGG's general ones. This genome's genes are matched to them by orthology.

Reaction sequence 1 (genes listed for only part of it):
1. L-Aspartate => Iminoaspartate. L-Aspartate + NAD+ <=> Iminoaspartate + NADH + H+ (R07410, EC 1.4.1.21). Catalysed by aspartate dehydrogenase: ASPDH (102961245). Alternatively: L-Aspartate + NADP+ <=> Iminoaspartate + NADPH + H+ (R07407, EC 1.4.1.21). Catalysed by aspartate dehydrogenase: ASPDH.
2. Iminoaspartate => Quinolinate. Reaction R04292. No gene is listed for this step.
3. Quinolinate => Nicotinate D-ribonucleotide. Reaction R03348. No gene is listed for this step.
4. Nicotinate D-ribonucleotide <=> Deamino-NAD+. ATP + Nicotinate D-ribonucleotide <=> Diphosphate + Deamino-NAD+ (R03005, EC 2.7.7.1, 2.7.7.18). Catalysed by nicotinamide mononucleotide adenylyltransferase: NMNAT3 (102954666), NMNAT1 (102962611), NMNAT2 (102970582).
5. Deamino-NAD+ => NAD+. ATP + Deamino-NAD+ + L-Glutamine + H2O <=> AMP + Diphosphate + NAD+ + L-Glutamate (R00257, EC 6.3.5.1). Catalysed by NAD+ synthase (glutamine-hydrolysing): NADSYN1 (102953547).

Further reactions:
  Nicotinate D-ribonucleotide <=> Nicotinate. Nicotinate D-ribonucleotide + Diphosphate + ADP + Orthophosphate <=> Nicotinate + 5-Phospho-alpha-D-ribose 1-diphosphate + ATP + H2O + H+ (R01724, EC 6.3.4.21). Catalysed by nicotinate phosphoribosyltransferase: NAPRT (102970268).
  Nicotinate D-ribonucleotide => Nicotinate D-ribonucleoside. Nicotinate D-ribonucleotide + H2O <=> Nicotinate D-ribonucleoside + Orthophosphate (R03346, EC 3.1.3.5). Catalysed by 5'-nucleotidase: NT5M (102950034), NT5C1B (102958732), NT5C (102962085), NT5C1A (102962499), NT5DC4 (102966455), NT5C2 (102967301); 5'-nucleotidase: NT5E (102965661).
  Nicotinate D-ribonucleoside <=> Nicotinate. Nicotinate D-ribonucleoside + Orthophosphate <=> Nicotinate + alpha-D-Ribose 1-phosphate + H+ (R02295, EC 2.4.2.1). Catalysed by purine-nucleoside phosphorylase: PNP (102955936).
  Nicotinate D-ribonucleoside => Nicotinate D-ribonucleotide. Nicotinate D-ribonucleotide + ADP <=> Nicotinate D-ribonucleoside + ATP (R03347, EC 2.7.1.173). Catalysed by nicotinamide/nicotinate riboside kinase: NMRK1 (102951467).
  Deamino-NAD+ => Nicotinate D-ribonucleotide. Deamino-NAD+ + H2O <=> AMP + Nicotinate D-ribonucleotide (R03004, EC 3.6.1.22, 3.6.1.9). Catalysed by ectonucleotide pyrophosphatase/phosphodiesterase family member 1/3: ENPP1 (102949274), ENPP3 (102951057); NAD+ diphosphatase: NUDT12 (102959161), NUDT13 (102966228).
  NAD+ => Nicotinamide. NAD+ + H2O <=> Nicotinamide + ADP-ribose (R00102, EC 3.2.2.6). Catalysed by ADP-ribosyl cyclase 1: CD38 (102955186); ADP-ribosyl cyclase 2: BST1 (102962771); NAD(+) hydrolase SARM1: SARM1 (102949365).
  Nicotinamide => 1-Methylnicotinamide. S-Adenosyl-L-methionine + Nicotinamide + H+ <=> S-Adenosyl-L-homocysteine + 1-Methylnicotinamide (R01269, EC 2.1.1.1). Catalysed by nicotinamide N-methyltransferase: 102965347, 102965649.
  1-Methylnicotinamide => N1-Methyl-4-pyridone-5-carboxamide. 1-Methylnicotinamide + Oxygen + H2O <=> N1-Methyl-4-pyridone-5-carboxamide + Hydrogen peroxide + H+ (R04085, EC 1.2.3.1). Catalysed by aldehyde oxidase: AOX1 (102949513), 102967431.
  1-Methylnicotinamide => N1-Methyl-2-pyridone-5-carboxamide. 1-Methylnicotinamide + Oxygen + H2O <=> N1-Methyl-2-pyridone-5-carboxamide + Hydrogen peroxide + H+ (R08408, EC 1.2.3.1). Catalysed by aldehyde oxidase: AOX1, 102967431.
  NAD+ => Nicotinamide D-ribonucleotide. NAD+ + H2O <=> AMP + Nicotinamide D-ribonucleotide (R00103, EC 3.6.1.22, 3.6.1.9). Catalysed by ectonucleotide pyrophosphatase/phosphodiesterase family member 1/3: ENPP1, ENPP3; NAD+ diphosphatase: NUDT12, NUDT13.
  Nicotinamide D-ribonucleotide <=> NAD+. ATP + Nicotinamide D-ribonucleotide <=> Diphosphate + NAD+ (R00137, EC 2.7.7.1, 2.7.7.18). Catalysed by nicotinamide mononucleotide adenylyltransferase: NMNAT3, NMNAT1, NMNAT2.
  NAD+ => NADP+. ATP + NAD+ <=> ADP + NADP+ (R00104, EC 2.7.1.23). Catalysed by NAD+ kinase: NADK (102959257), NADK2 (102963905).
  NADP+ => Nicotinamide. NADP+ + Nicotinate <=> Nicotinamide + Nicotinic acid adenine dinucleotide phosphate (R00119, EC 2.4.99.20). Catalysed by ADP-ribosyl cyclase 1: CD38; ADP-ribosyl cyclase 2: BST1.
  NAD+ => Nicotinamide. NAD+ + Histone N6-acetyl-L-lysine + H2O <=> Nicotinamide + Histone-L-lysine + O-Acetyl-ADP-ribose + H+ (R10633, EC 2.3.1.286). Catalysed by NAD-dependent protein deacetylase sirtuin 1: SIRT1 (102963908); NAD-dependent protein deacetylase sirtuin 2: SIRT2 (102948519); NAD-dependent protein deacetylase sirtuin 3: SIRT3 (102948876); NAD-dependent protein deacetylase/lipoamidase sirtuin 4: SIRT4 (102953638); NAD-dependent protein deacetylase sirtuin 5: SIRT5 (102949922); NAD-dependent protein deacetylase sirtuin 6: SIRT6 (102956235); NAD-dependent protein deacetylase sirtuin 7: SIRT7 (102972924).
  NAD+ => Nicotinamide. NAD+ + Protein N6-acetyl-L-lysine + H2O <=> Nicotinamide + Protein lysine + O-Acetyl-ADP-ribose + H+ (R10634, EC 2.3.1.286). Catalysed by NAD-dependent protein deacetylase sirtuin 1: SIRT1; NAD-dependent protein deacetylase sirtuin 2: SIRT2; NAD-dependent protein deacetylase sirtuin 3: SIRT3; NAD-dependent protein deacetylase/lipoamidase sirtuin 4: SIRT4; NAD-dependent protein deacetylase sirtuin 5: SIRT5; NAD-dependent protein deacetylase sirtuin 6: SIRT6; NAD-dependent protein deacetylase sirtuin 7: SIRT7.
  NAD+ <=> NADP+. NADPH + NAD+ + H+ <=> NADP+ + NADH + H+ (R13176, EC 7.1.1.1). Catalysed by proton-translocating NAD(P)+ transhydrogenase: NNT (102971075).
  Nicotinamide D-ribonucleotide <=> Nicotinamide. Nicotinamide D-ribonucleotide + Diphosphate <=> Nicotinamide + 5-Phospho-alpha-D-ribose 1-diphosphate (R01271, EC 2.4.2.12). Catalysed by nicotinamide phosphoribosyltransferase: NAMPT (102960728).
  Nicotinamide D-ribonucleotide => Nicotinamide-beta-riboside. Nicotinamide D-ribonucleotide + H2O <=> Nicotinamide-beta-riboside + Orthophosphate (R02323, EC 3.1.3.5). Catalysed by 5'-nucleotidase: NT5M, NT5C1B, NT5C, NT5C1A, NT5DC4, NT5C2; 5'-nucleotidase: NT5E.
  Nicotinamide-beta-riboside <=> Nicotinamide. Nicotinamide-beta-riboside + Orthophosphate <=> Nicotinamide + alpha-D-Ribose 1-phosphate (R02294, EC 2.4.2.1). Catalysed by purine-nucleoside phosphorylase: PNP.
  Nicotinamide-beta-riboside => Nicotinamide D-ribonucleotide. ATP + Nicotinamide-beta-riboside <=> ADP + Nicotinamide D-ribonucleotide (R02324, EC 2.7.1.22). Catalysed by nicotinamide/nicotinate riboside kinase: NMRK1.

Name of this pathway: Nicotinate and nicotinamide metabolism - Panthera tigris altaica (Amur tiger)
KEGG pathway ptg00760
Class: Metabolism > Metabolism of cofactors and vitamins
